eciYali_batch (ecModels, model): Arginine and proline metabolism
Organism: Yarrowia lipolytica CLIB122
89 reactions and 19 genes.

- H2O + oxygen + N(1)-acetylspermine → hydrogen peroxide + 3-aminopropanal + N(1)-acetylspermidine in the cytoplasm. poylamine oxidase (EC 1.5.3.17), encoded by YALI0B23430g. Reaction curated in iYali4.0
- H2O + oxygen + N(1)-acetylspermidine → hydrogen peroxide + 3-aminopropanal + N-acetylputrescine in the cytoplasm. polyamine oxidase (EC 1.5.3.17), encoded by YALI0B23430g. Reaction curated in iYali4.0
- H+ + S-adenosyl-L-methionine + 0.0001634 prot_Q6C579 → CO2 + S-adenosylmethioninamine in the cytoplasm. adenosylmethionine decarboxylase (No1), encoded by YALI0E20361g.
- putrescine + S-adenosylmethioninamine → pmet_y001001 in the cytoplasm. spermidine synthase (arm), encoded by YALI0E04763g or YALI0E33143g.
- pmet_y001001 + 0.0001462 prot_Q6C706 → 5'-S-methyl-5'-thioadenosine + H+ + spermidine in the cytoplasm. spermidine synthase (No1), encoded by YALI0E04763g.
- S-adenosylmethioninamine + spermidine → pmet_y001002 in the cytoplasm. spermine synthase (arm), encoded by YALI0E04763g or YALI0E33143g.
- 0.0001462 prot_Q6C706 + pmet_y001002 → 5'-S-methyl-5'-thioadenosine + H+ + spermine in the cytoplasm. spermine synthase (No1), encoded by YALI0E04763g.
- H2O + oxygen + spermine → hydrogen peroxide + spermidine + 3-aminopropanal in the cytoplasm. poylamine oxidase (EC 1.5.3.17), encoded by YALI0B23430g. Reaction curated in iYali4.0
- 0.0001462 prot_Q6C3P7 + pmet_y001002 → 5'-S-methyl-5'-thioadenosine + H+ + spermine in the cytoplasm. spermine synthase (No2), encoded by YALI0E33143g.
- pmet_y001001 + 0.0001462 prot_Q6C3P7 → 5'-S-methyl-5'-thioadenosine + H+ + spermidine in the cytoplasm. spermidine synthase (No2), encoded by YALI0E33143g.
- acetaldehyde + H2O + NAD → pmet_y000174 in the mitochondrion. aldehyde dehydrogenase (acetylaldehyde, NAD) (arm), encoded by YALI0C03025g or YALI0D07942g or YALI0E00264g or YALI0F04444g.
- 1.41e-05 prot_Q6CD79 [cytoplasm] + pmet_y000174 [mitochondrion] → acetate [mitochondrion] + 2 H+ [mitochondrion] + NADH [mitochondrion]. aldehyde dehydrogenase (acetylaldehyde, NAD) (No1), encoded by YALI0C03025g.
- 7.7375e-06 prot_Q6C9V7 [cytoplasm] + pmet_y000174 [mitochondrion] → acetate [mitochondrion] + 2 H+ [mitochondrion] + NADH [mitochondrion]. aldehyde dehydrogenase (acetylaldehyde, NAD) (No2), encoded by YALI0D07942g.
- 1.41e-05 prot_Q6C7J6 [cytoplasm] + pmet_y000174 [mitochondrion] → acetate [mitochondrion] + 2 H+ [mitochondrion] + NADH [mitochondrion]. aldehyde dehydrogenase (acetylaldehyde, NAD) (No3), encoded by YALI0E00264g.
- 7.7375e-06 prot_Q6C2W9 [cytoplasm] + pmet_y000174 [mitochondrion] → acetate [mitochondrion] + 2 H+ [mitochondrion] + NADH [mitochondrion]. aldehyde dehydrogenase (acetylaldehyde, NAD) (No4), encoded by YALI0F04444g.
- acetaldehyde + H2O + NADP(+) → pmet_y000175 in the mitochondrion. aldehyde dehydrogenase (acetylaldehyde, NADP) (arm), encoded by YALI0C03025g or YALI0D07942g or YALI0E00264g or YALI0F04444g.
- 1.41e-05 prot_Q6CD79 [cytoplasm] + pmet_y000175 [mitochondrion] → acetate [mitochondrion] + 2 H+ [mitochondrion] + NADPH [mitochondrion]. aldehyde dehydrogenase (acetylaldehyde, NADP) (No1), encoded by YALI0C03025g.
- 7.7375e-06 prot_Q6C9V7 [cytoplasm] + pmet_y000175 [mitochondrion] → acetate [mitochondrion] + 2 H+ [mitochondrion] + NADPH [mitochondrion]. aldehyde dehydrogenase (acetylaldehyde, NADP) (No2), encoded by YALI0D07942g.
- 1.41e-05 prot_Q6C7J6 [cytoplasm] + pmet_y000175 [mitochondrion] → acetate [mitochondrion] + 2 H+ [mitochondrion] + NADPH [mitochondrion]. aldehyde dehydrogenase (acetylaldehyde, NADP) (No3), encoded by YALI0E00264g.
- 7.7375e-06 prot_Q6C2W9 [cytoplasm] + pmet_y000175 [mitochondrion] → acetate [mitochondrion] + 2 H+ [mitochondrion] + NADPH [mitochondrion]. aldehyde dehydrogenase (acetylaldehyde, NADP) (No4), encoded by YALI0F04444g.
- H2O + indol-3-ylacetaldehyde + NAD → pmet_y000176 in the mitochondrion. aldehyde dehydrogenase (indole-3-acetaldehyde, NAD) (arm), encoded by YALI0C03025g or YALI0D07942g or YALI0E00264g or YALI0F04444g.
- 4.1152e-06 prot_Q6CD79 [cytoplasm] + pmet_y000176 [mitochondrion] → 2 H+ [mitochondrion] + indole-3-acetate [mitochondrion] + NADH [mitochondrion]. aldehyde dehydrogenase (indole-3-acetaldehyde, NAD) (No1), encoded by YALI0C03025g.
- 5.2411e-06 prot_Q6C9V7 [cytoplasm] + pmet_y000176 [mitochondrion] → 2 H+ [mitochondrion] + indole-3-acetate [mitochondrion] + NADH [mitochondrion]. aldehyde dehydrogenase (indole-3-acetaldehyde, NAD) (No2), encoded by YALI0D07942g.
- 4.1152e-06 prot_Q6C7J6 [cytoplasm] + pmet_y000176 [mitochondrion] → 2 H+ [mitochondrion] + indole-3-acetate [mitochondrion] + NADH [mitochondrion]. aldehyde dehydrogenase (indole-3-acetaldehyde, NAD) (No3), encoded by YALI0E00264g.
- 5.2411e-06 prot_Q6C2W9 [cytoplasm] + pmet_y000176 [mitochondrion] → 2 H+ [mitochondrion] + indole-3-acetate [mitochondrion] + NADH [mitochondrion]. aldehyde dehydrogenase (indole-3-acetaldehyde, NAD) (No4), encoded by YALI0F04444g.
- H2O + indol-3-ylacetaldehyde + NADP(+) → pmet_y000178 in the mitochondrion. aldehyde dehydrogenase (indole-3-acetaldehyde, NADP) (arm), encoded by YALI0C03025g or YALI0D07942g or YALI0E00264g or YALI0F04444g.
- 4.1152e-06 prot_Q6CD79 [cytoplasm] + pmet_y000178 [mitochondrion] → 2 H+ [mitochondrion] + indole-3-acetate [mitochondrion] + NADPH [mitochondrion]. aldehyde dehydrogenase (indole-3-acetaldehyde, NADP) (No1), encoded by YALI0C03025g.
- 5.2411e-06 prot_Q6C9V7 [cytoplasm] + pmet_y000178 [mitochondrion] → 2 H+ [mitochondrion] + indole-3-acetate [mitochondrion] + NADPH [mitochondrion]. aldehyde dehydrogenase (indole-3-acetaldehyde, NADP) (No2), encoded by YALI0D07942g.
- 4.1152e-06 prot_Q6C7J6 [cytoplasm] + pmet_y000178 [mitochondrion] → 2 H+ [mitochondrion] + indole-3-acetate [mitochondrion] + NADPH [mitochondrion]. aldehyde dehydrogenase (indole-3-acetaldehyde, NADP) (No3), encoded by YALI0E00264g.
- 5.2411e-06 prot_Q6C2W9 [cytoplasm] + pmet_y000178 [mitochondrion] → 2 H+ [mitochondrion] + indole-3-acetate [mitochondrion] + NADPH [mitochondrion]. aldehyde dehydrogenase (indole-3-acetaldehyde, NADP) (No4), encoded by YALI0F04444g.
- 4-aminobutanal + H2O + NAD → pmet_y000201 in the mitochondrion. Aminobutyraldehyde dehydrogenase (arm), encoded by YALI0C03025g or YALI0D07942g or YALI0E00264g or YALI0F04444g.
- 4.1152e-06 prot_Q6CD79 [cytoplasm] + pmet_y000201 [mitochondrion] → gamma-aminobutyrate [mitochondrion] + 2 H+ [mitochondrion] + NADH [mitochondrion]. Aminobutyraldehyde dehydrogenase (No1), encoded by YALI0C03025g.
- 5.2411e-06 prot_Q6C9V7 [cytoplasm] + pmet_y000201 [mitochondrion] → gamma-aminobutyrate [mitochondrion] + 2 H+ [mitochondrion] + NADH [mitochondrion]. Aminobutyraldehyde dehydrogenase (No2), encoded by YALI0D07942g.
- 4.1152e-06 prot_Q6C7J6 [cytoplasm] + pmet_y000201 [mitochondrion] → gamma-aminobutyrate [mitochondrion] + 2 H+ [mitochondrion] + NADH [mitochondrion]. Aminobutyraldehyde dehydrogenase (No3), encoded by YALI0E00264g.
- 5.2411e-06 prot_Q6C2W9 [cytoplasm] + pmet_y000201 [mitochondrion] → gamma-aminobutyrate [mitochondrion] + 2 H+ [mitochondrion] + NADH [mitochondrion]. Aminobutyraldehyde dehydrogenase (No4), encoded by YALI0F04444g.
- H2O + L-arginine + 0.0010288 prot_Q6C6P6 → ornithine + urea in the cytoplasm. arginase (No1), encoded by YALI0E07535g.
- H+ + ornithine + 6.6138e-05 prot_F2Z6G2 → CO2 + putrescine in the cytoplasm. ornithine decarboxylase (No1), encoded by YALI0B11330g.
- 2-oxoglutarate + ornithine + 2.8534e-06 prot_Q6CD21 → L-glutamate + L-glutamic 5-semialdehyde in the cytoplasm. ornithine transaminase (No1), encoded by YALI0C04433g.
- ATP + L-glutamate + 2.4123e-05 prot_Q6CGH7 → ADP + L-gamma-glutamyl phosphate in the cytoplasm. glutamate 5-kinase (No1), encoded by YALI0A19206g.
- H+ + L-gamma-glutamyl phosphate + NADPH + 3.1271e-06 prot_Q6C421 → L-glutamic 5-semialdehyde + NADP(+) + phosphate in the cytoplasm. glutamate-5-semialdehyde dehydrogenase (No1), encoded by YALI0E30481g.
- H2O + L-glutamic 5-semialdehyde + NAD + 0.00018519 prot_Q6CF74 → H+ + L-glutamate + NADH in the cytoplasm. L-Glutamate 5-semialdehyde:NAD+ oxidoreductase (No1), encoded by YALI0B09647g.
- L-glutamate + oxaloacetate → pmet_y000216_REV in the cytoplasm. aspartate transaminase (reversible) (arm), encoded by YALI0B02178g or YALI0F29337g.
- 4.8393e-07 prot_Q6CFZ7 + pmet_y000216_REV → 2-oxoglutarate + L-aspartate in the cytoplasm. aspartate transaminase (reversible) (No1), encoded by YALI0B02178g.
- 2-oxoglutarate + L-aspartate → pmet_y000216 in the cytoplasm. aspartate transaminase (arm), encoded by YALI0B02178g or YALI0F29337g.
- pmet_y000216 + 8.6266e-07 prot_Q6CFZ7 → L-glutamate + oxaloacetate in the cytoplasm. aspartate transaminase (No1), encoded by YALI0B02178g.
- H+ + L-glutamate + NADH + 0.00018519 prot_Q6CF74 → H2O + L-glutamic 5-semialdehyde + NAD in the cytoplasm. L-Glutamate 5-semialdehyde:NAD+ oxidoreductase (reversible) (No1), encoded by YALI0B09647g.
- pmet_y000216 + 8.6266e-07 prot_Q6BZZ9 → L-glutamate + oxaloacetate in the cytoplasm. aspartate transaminase (No2), encoded by YALI0F29337g.
- 2-oxoglutarate + erythro-4-hydroxy-L-glutamic acid → pmet_y000681 in the cytoplasm. L-erythro-4-hydroxyglutamate:2-oxoglutarate aminotransferase (arm), encoded by YALI0B02178g or YALI0F29337g.
- 8.6266e-07 prot_Q6CFZ7 + pmet_y000681 → L-glutamate + 4-hydroxy-2-oxoglutarate in the cytoplasm. L-erythro-4-hydroxyglutamate:2-oxoglutarate aminotransferase (No1), encoded by YALI0B02178g.
- 8.6266e-07 prot_Q6BZZ9 + pmet_y000681 → L-glutamate + 4-hydroxy-2-oxoglutarate in the cytoplasm. L-erythro-4-hydroxyglutamate:2-oxoglutarate aminotransferase (No2), encoded by YALI0F29337g.
- 4.8393e-07 prot_Q6BZZ9 + pmet_y000216_REV → 2-oxoglutarate + L-aspartate in the cytoplasm. aspartate transaminase (reversible) (No2), encoded by YALI0F29337g.
- acetaldehyde + H2O + NADP(+) → pmet_y000173 in the cytoplasm. aldehyde dehydrogenase (acetaldehyde, NADP) (arm), encoded by YALI0C03025g or YALI0D07942g or YALI0E00264g or YALI0F04444g.
- 1.41e-05 prot_Q6CD79 + pmet_y000173 → acetate + 2 H+ + NADPH in the cytoplasm. aldehyde dehydrogenase (acetaldehyde, NADP) (No1), encoded by YALI0C03025g.
- 7.7375e-06 prot_Q6C9V7 + pmet_y000173 → acetate + 2 H+ + NADPH in the cytoplasm. aldehyde dehydrogenase (acetaldehyde, NADP) (No2), encoded by YALI0D07942g.
- 1.41e-05 prot_Q6C7J6 + pmet_y000173 → acetate + 2 H+ + NADPH in the cytoplasm. aldehyde dehydrogenase (acetaldehyde, NADP) (No3), encoded by YALI0E00264g.
- 7.7375e-06 prot_Q6C2W9 + pmet_y000173 → acetate + 2 H+ + NADPH in the cytoplasm. aldehyde dehydrogenase (acetaldehyde, NADP) (No4), encoded by YALI0F04444g.
- H2O + indol-3-ylacetaldehyde + NADP(+) → pmet_y000177 in the cytoplasm. aldehyde dehydrogenase (indole-3-acetaldehyde, NADP) (arm), encoded by YALI0C03025g or YALI0D07942g or YALI0E00264g or YALI0F04444g.
- 4.1152e-06 prot_Q6CD79 + pmet_y000177 → 2 H+ + indole-3-acetate + NADPH in the cytoplasm. aldehyde dehydrogenase (indole-3-acetaldehyde, NADP) (No1), encoded by YALI0C03025g.
- 5.2411e-06 prot_Q6C9V7 + pmet_y000177 → 2 H+ + indole-3-acetate + NADPH in the cytoplasm. aldehyde dehydrogenase (indole-3-acetaldehyde, NADP) (No2), encoded by YALI0D07942g.
- 4.1152e-06 prot_Q6C7J6 + pmet_y000177 → 2 H+ + indole-3-acetate + NADPH in the cytoplasm. aldehyde dehydrogenase (indole-3-acetaldehyde, NADP) (No3), encoded by YALI0E00264g.
- 5.2411e-06 prot_Q6C2W9 + pmet_y000177 → 2 H+ + indole-3-acetate + NADPH in the cytoplasm. aldehyde dehydrogenase (indole-3-acetaldehyde, NADP) (No4), encoded by YALI0F04444g.
- cytosine + H+ + H2O + 1.634e-06 prot_Q6C0Q9 → ammonium + uracil in the cytoplasm. cytosine deaminase (No1), encoded by YALI0F22517g.
- 1-pyrroline-3-hydroxy-5-carboxylic acid + 2 H+ + NADPH + 4.0026e-07 prot_Q6CEN0 → L-proline + NADP(+) in the cytoplasm. L-hydroxyproline reductase (NADP) (No1), encoded by YALI0B14399g.
- FAD [mitochondrion] + L-proline [mitochondrion] + 0.00092593 prot_Q6CF75 [cytoplasm] → 1-pyrroline-5-carboxylate [mitochondrion] + FADH2 [mitochondrion]. proline oxidase (NAD) (No1), encoded by YALI0B09625g.
- 1-pyrroline-5-carboxylate [mitochondrion] + 2 H2O [mitochondrion] + NAD [mitochondrion] + 0.00018519 prot_Q6CF74 [cytoplasm] → H+ [mitochondrion] + L-glutamate [mitochondrion] + NADH [mitochondrion]. 1-pyrroline-5-carboxylate dehydrogenase (No1), encoded by YALI0B09647g.
- L-glutamate + oxaloacetate → pmet_y000217 in the mitochondrion. aspartate transaminase (arm), encoded by YALI0B02178g or YALI0F29337g.
- 4.8393e-07 prot_Q6CFZ7 [cytoplasm] + pmet_y000217 [mitochondrion] → 2-oxoglutarate [mitochondrion] + L-aspartate [mitochondrion]. aspartate transaminase (No1), encoded by YALI0B02178g.
- 2-oxoglutarate + erythro-4-hydroxy-L-glutamic acid → pmet_y000682 in the mitochondrion. L-erythro-4-hydroxyglutamate:2-oxoglutarate aminotransferase (arm), encoded by YALI0B02178g or YALI0F29337g.
- 8.6266e-07 prot_Q6CFZ7 [cytoplasm] + pmet_y000682 [mitochondrion] → L-glutamate [mitochondrion] + 4-hydroxy-2-oxoglutarate [mitochondrion]. L-erythro-4-hydroxyglutamate:2-oxoglutarate aminotransferase (No1), encoded by YALI0B02178g.
- H+ [mitochondrion] + L-glutamate [mitochondrion] + NADH [mitochondrion] + 0.00018519 prot_Q6CF74 [cytoplasm] → 1-pyrroline-5-carboxylate [mitochondrion] + 2 H2O [mitochondrion] + NAD [mitochondrion]. 1-pyrroline-5-carboxylate dehydrogenase (reversible) (No1), encoded by YALI0B09647g.
- 8.6266e-07 prot_Q6BZZ9 [cytoplasm] + pmet_y000682 [mitochondrion] → L-glutamate [mitochondrion] + 4-hydroxy-2-oxoglutarate [mitochondrion]. L-erythro-4-hydroxyglutamate:2-oxoglutarate aminotransferase (No2), encoded by YALI0F29337g.
- 4.8393e-07 prot_Q6BZZ9 [cytoplasm] + pmet_y000217 [mitochondrion] → 2-oxoglutarate [mitochondrion] + L-aspartate [mitochondrion]. aspartate transaminase (No2), encoded by YALI0F29337g.
- 1-pyrroline-5-carboxylate + 2 H+ + NADPH + 4.0026e-07 prot_Q6CEN0 → L-proline + NADP(+) in the cytoplasm. pyrroline-5-carboxylate reductase (No1), encoded by YALI0B14399g.
- 2-oxoglutarate + L-aspartate → pmet_y000218 in the peroxisome. aspartate transaminase (arm), encoded by YALI0B02178g or YALI0F29337g.
- 8.6266e-07 prot_Q6CFZ7 [cytoplasm] + pmet_y000218 [peroxisome] → L-glutamate [peroxisome] + oxaloacetate [peroxisome]. aspartate transaminase (No1), encoded by YALI0B02178g.
- 3-(4-hydroxyphenyl)pyruvate + L-glutamate → pmet_y001065 in the peroxisome. tyrosine transaminase (arm), encoded by YALI0B02178g or YALI0F29337g.
- 4.1459e-07 prot_Q6CFZ7 [cytoplasm] + pmet_y001065 [peroxisome] → 2-oxoglutarate [peroxisome] + L-tyrosine [peroxisome]. tyrosine transaminase (No1), encoded by YALI0B02178g.
- 2-oxoglutarate + erythro-4-hydroxy-L-glutamic acid → pmet_y000683 in the peroxisome. L-erythro-4-hydroxyglutamate:2-oxoglutarate aminotransferase (arm), encoded by YALI0B02178g or YALI0F29337g.
- 8.6266e-07 prot_Q6CFZ7 [cytoplasm] + pmet_y000683 [peroxisome] → 4-hydroxy-2-oxoglutarate [peroxisome] + L-glutamate [peroxisome]. L-erythro-4-hydroxyglutamate:2-oxoglutarate aminotransferase (No1), encoded by YALI0B02178g.
- L-glutamate + oxaloacetate → pmet_y000218_REV in the peroxisome. aspartate transaminase (reversible) (arm), encoded by YALI0B02178g or YALI0F29337g.
- 4.8393e-07 prot_Q6CFZ7 [cytoplasm] + pmet_y000218_REV [peroxisome] → 2-oxoglutarate [peroxisome] + L-aspartate [peroxisome]. aspartate transaminase (reversible) (No1), encoded by YALI0B02178g.
- 4.8393e-07 prot_Q6BZZ9 [cytoplasm] + pmet_y000218_REV [peroxisome] → 2-oxoglutarate [peroxisome] + L-aspartate [peroxisome]. aspartate transaminase (reversible) (No2), encoded by YALI0F29337g.
- 8.6266e-07 prot_Q6BZZ9 [cytoplasm] + pmet_y000683 [peroxisome] → 4-hydroxy-2-oxoglutarate [peroxisome] + L-glutamate [peroxisome]. L-erythro-4-hydroxyglutamate:2-oxoglutarate aminotransferase (No2), encoded by YALI0F29337g.
- 4.1459e-07 prot_Q6BZZ9 [cytoplasm] + pmet_y001065 [peroxisome] → 2-oxoglutarate [peroxisome] + L-tyrosine [peroxisome]. tyrosine transaminase (No2), encoded by YALI0F29337g.
- 8.6266e-07 prot_Q6BZZ9 [cytoplasm] + pmet_y000218 [peroxisome] → L-glutamate [peroxisome] + oxaloacetate [peroxisome]. aspartate transaminase (No2), encoded by YALI0F29337g.
- 1-pyrroline-3-hydroxy-5-carboxylic acid [mitochondrion] + 2 H2O [mitochondrion] + NAD [mitochondrion] + 0.00018519 prot_Q6CF74 [cytoplasm] → erythro-4-hydroxy-L-glutamic acid [mitochondrion] + H+ [mitochondrion] + NADH [mitochondrion]. L-1-pyrroline-3-hydroxy-5-carboxylate dehydrogenase (No1), encoded by YALI0B09647g.
- erythro-4-hydroxy-L-glutamic acid [mitochondrion] + H+ [mitochondrion] + NADH [mitochondrion] + 0.00018519 prot_Q6CF74 [cytoplasm] → 1-pyrroline-3-hydroxy-5-carboxylic acid [mitochondrion] + 2 H2O [mitochondrion] + NAD [mitochondrion]. L-1-pyrroline-3-hydroxy-5-carboxylate dehydrogenase (reversible) (No1), encoded by YALI0B09647g.
- erythro-4-hydroxy-L-glutamic acid [mitochondrion] + 2 H+ [mitochondrion] + NADH [mitochondrion] + 0.00018519 prot_Q6CF74 [cytoplasm] → H2O [mitochondrion] + L-4-hydroxyglutamic semialdehyde [mitochondrion] + NAD [mitochondrion]. L-4-hydroxyglutamate semialdehyde dehydrogenase (reversible) (No1), encoded by YALI0B09647g.
- H2O [mitochondrion] + L-4-hydroxyglutamic semialdehyde [mitochondrion] + NAD [mitochondrion] + 0.00018519 prot_Q6CF74 [cytoplasm] → erythro-4-hydroxy-L-glutamic acid [mitochondrion] + 2 H+ [mitochondrion] + NADH [mitochondrion]. L-4-hydroxyglutamate semialdehyde dehydrogenase (No1), encoded by YALI0B09647g.